L-lysine degradation via saccharopine pathway in Candidatus Symbiobacter mobilis CR

Class: Amino-acid degradation. Proteins placed by automatic annotation (unreviewed entries).

Sub-pathway: glutaryl-CoA from L-lysine
Step 6 of 6: dihydrolipoyllysine-residue succinyltransferase (EC 2.3.1.61). Genes: sucB (Cenrod_0302, U5N4M4)
  N(6)-[(R)-dihydrolipoyl]-L-lysyl-[protein] + succinyl-CoA = N(6)-[(R)-S(8)-succinyldihydrolipoyl]-L-lysyl-[protein] + CoA [RHEA:15213]
